EMBL GEMs Tessaracoccus bendigoensis DSM 12906: Purine and Pyrimidine Biosynthesis
Organism: Tessaracoccus bendigoensis DSM 12906
21 reactions and 24 genes.
The model file names no subsystems; reactions are grouped by the subsystem or pathway that their identifiers have in BiGG, VMH, KEGG or MetaCyc, so a group may be only a fragment of its pathway.

1. Adenylosuccinate synthase (ADSS), EC 6.3.4.4
   L-Aspartate + GTP + IMP => N6-(1,2-Dicarboxyethyl)-AMP + GDP + 2 H+ + Phosphate  (cytosol)
   Genes: WP_073186791.1

2. Adenylsuccinate lyase (ADSL1r), EC 4.3.2.2
   N6-(1,2-Dicarboxyethyl)-AMP <=> AMP + Fumarate  (cytosol)
   Genes: WP_084189739.1

3. Adenylosuccinate lyase (ADSL2r), EC 4.3.2.2
   (S)-2-[5-Amino-1-(5-phospho-D-ribosyl)imidazole-4-carboxamido]succinate <=> 5-Amino-1-(5-Phospho-D-ribosyl)imidazole-4-carboxamide + Fumarate  (cytosol)
   Genes: WP_084189739.1

4. Phosphoribosylaminoimidazolecarboxamide formyltransferase (AICART), EC 2.1.2.3
   10-Formyltetrahydrofolate + 5-Amino-1-(5-Phospho-D-ribosyl)imidazole-4-carboxamide <=> 5-Formamido-1-(5-phospho-D-ribosyl)imidazole-4-carboxamide + 5,6,7,8-Tetrahydrofolate  (cytosol)
   Genes: WP_073188189.1

5. IMP cyclohydrolase (IMPC), EC 3.5.4.10
   H2O + IMP <=> 5-Formamido-1-(5-phospho-D-ribosyl)imidazole-4-carboxamide  (cytosol)
   Genes: WP_073188189.1

6. Phosphoribosylglycinamide formyltransferase (GARFT), EC 2.1.2.2
   10-Formyltetrahydrofolate + N1-(5-Phospho-D-ribosyl)glycinamide <=> N2-Formyl-N1-(5-phospho-D-ribosyl)glycinamide + H+ + 5,6,7,8-Tetrahydrofolate  (cytosol)
   Genes: WP_073188190.1

7. Phosphoribosylformylglycinamidine synthase (PRFGS), EC 6.3.5.3
   ATP + N2-Formyl-N1-(5-phospho-D-ribosyl)glycinamide + L-Glutamine + H2O => ADP + 2-(Formamido)-N1-(5-phospho-D-ribosyl)acetamidine + L-Glutamate + H+ + Phosphate  (cytosol)
   Genes: WP_073188343.1 and WP_073190076.1

8. Phosphoribosylaminoimidazole synthase (PRAIS), EC 6.3.3.1
   ATP + 2-(Formamido)-N1-(5-phospho-D-ribosyl)acetamidine => ADP + 5-amino-1-(5-phospho-D-ribosyl)imidazole + 2 H+ + Phosphate  (cytosol)
   Genes: WP_073189631.1

9. Aspartate carbamoyltransferase (ASPCT), EC 2.1.3.2
   L-Aspartate + Carbamoyl phosphate => N-Carbamoyl-L-aspartate + H+ + Phosphate  (cytosol)
   Genes: WP_073186077.1

10. Dihydroorotase (DHORTS), EC 3.5.2.3
   (S)-Dihydroorotate + H2O <=> N-Carbamoyl-L-aspartate + H+  (cytosol)
   Genes: WP_073186078.1

11. CTP synthase (glutamine) (CTPS2), EC 6.3.4.2
   ATP + L-Glutamine + H2O + UTP => ADP + CTP + L-Glutamate + 2 H+ + Phosphate  (cytosol)
   Genes: WP_073189935.1

12. Dihydoorotic acid dehydrogenase (quinone8) (DHORD2)
   (S)-Dihydroorotate + Ubiquinone-8 => Orotate + Ubiquinol-8  (cytosol)
   Genes: WP_073188533.1

13. Orotate phosphoribosyltransferase (ORPT), EC 2.4.2.10
   Orotidine 5'-phosphate + Diphosphate <=> Orotate + 5-Phospho-alpha-D-ribose 1-diphosphate  (cytosol)
   Genes: WP_073190059.1

14. Glutamine phosphoribosyldiphosphate amidotransferase (GLUPRT), EC 2.4.2.14
   L-Glutamine + H2O + 5-Phospho-alpha-D-ribose 1-diphosphate => L-Glutamate + Diphosphate + 5-Phospho-beta-D-ribosylamine  (cytosol)
   Genes: WP_073189634.1 or WP_084189332.1

15. Phosphoribosylglycinamide synthase (PRAGSr), EC 6.3.4.13
   ATP + Glycine + 5-Phospho-beta-D-ribosylamine <=> ADP + N1-(5-Phospho-D-ribosyl)glycinamide + H+ + Phosphate  (cytosol)
   Genes: WP_073186788.1

16. Dihydroorotic acid (menaquinone-8) (DHORD5)
   (S)-Dihydroorotate + Menaquinone 8 => Menaquinol 8 + Orotate  (cytosol)
   Genes: WP_073188533.1

17. Dihydoorotic acid dehydrogenase  irreversible (DHORDi), EC 1.3.99.11
   (S)-Dihydroorotate + O2 => Hydrogen peroxide + Orotate  (cytosol)
   Genes: WP_073188533.1

18. IMP dehydrogenase (IMPD), EC 1.1.1.205
   H2O + IMP + Nicotinamide adenine dinucleotide => H+ + Nicotinamide adenine dinucleotide - reduced + Xanthosine 5'-phosphate  (cytosol)
   Genes: WP_073186760.1 or WP_073186842.1 or WP_073188985.1 or (WP_073185730.1 and WP_073186842.1 and WP_084189427.1)

19. GMP synthase (GMPS2), EC 6.3.5.2
   ATP + L-Glutamine + H2O + Xanthosine 5'-phosphate => AMP + L-Glutamate + GMP + 2 H+ + Diphosphate  (cytosol)
   Genes: WP_073186832.1 or WP_073191036.1

20. Orotidine-5'-phosphate decarboxylase (OMPDC), EC 4.1.1.23
   H+ + Orotidine 5'-phosphate => CO2 + UMP  (cytosol)
   Genes: WP_073188531.1

21. Phosphoribosylaminoimidazolesuccinocarboxamide synthase (PRASCSi), EC 6.3.2.6
   5-amino-1-(5-phospho-D-ribosyl)imidazole-4-carboxylate + L-Aspartate + ATP => (S)-2-[5-Amino-1-(5-phospho-D-ribosyl)imidazole-4-carboxamido]succinate + ADP + H+ + Phosphate  (cytosol)
   Genes: WP_073190086.1